L-tryptophan biosynthesis in Acinetobacter celticus

Class: Amino-acid biosynthesis. Proteins placed by automatic annotation (unreviewed entries).

Sub-pathway: L-tryptophan from chorismate
Step 1 of 5: anthranilate synthase (EC 4.1.3.27). Genes: trpE (BBP83_01400, A0A1C3D0J5)
  chorismate + L-glutamine = anthranilate + pyruvate + L-glutamate + H(+) [RHEA:21732]
Step 2 of 5: anthranilate phosphoribosyltransferase (EC 2.4.2.18). Genes: trpD (BBP83_07420, A0A1C3CWY8)
  N-(5-phospho-beta-D-ribosyl)anthranilate + diphosphate = 5-phospho-alpha-D-ribose 1-diphosphate + anthranilate [RHEA:11768]
Step 3 of 5: phosphoribosylanthranilate isomerase (EC 5.3.1.24). Genes: trpF (BBP83_13930, A0A1C3CZN7)
  N-(5-phospho-beta-D-ribosyl)anthranilate = 1-(2-carboxyphenylamino)-1-deoxy-D-ribulose 5-phosphate [RHEA:21540]
Step 4 of 5: indole-3-glycerol-phosphate synthase (EC 4.1.1.48). Genes: trpC (BBP83_07425, A0A1C3CWU1)
  1-(2-carboxyphenylamino)-1-deoxy-D-ribulose 5-phosphate + H(+) = (1S,2R)-1-C-(indol-3-yl)glycerol 3-phosphate + CO2 + H2O [RHEA:23476]
Step 5 of 5: tryptophan synthase (EC 4.2.1.20). Genes: trpB (BBP83_05750, A0A1C3CW71), trpA (BBP83_13890, A0A1C3CZC6), trpB (BBP83_13925, A0A1C3D057)
  (1S,2R)-1-C-(indol-3-yl)glycerol 3-phosphate + L-serine = D-glyceraldehyde 3-phosphate + L-tryptophan + H2O [RHEA:10532]
